A KEGG organism pathway
Organism: Ictalurus punctatus (channel catfish) (Eukaryotes > Animals > Fishes > Siluriformes)
Genes are placed on KEGG's reference pathway by orthology. The organism may not use every step.

Interactions and regulation (reference wiring, genes placed by orthology):
- Key: -> activation, -| inhibition, => induced expression, =| repressed expression, --- binding, -+- dissociation, ..> indirect effect, -/- lost interaction, ... state change.
- casp3b/casp3a -> xkr9 group (xkr9, xkr6b, xkr6a, xkr7b, xkr7a, xkr4)
- casp3b/casp3a -| atp8a2 group (atp8a2, atp8a1, atp11a, atp11c, atp11b)
- xkr9 group --- bsg
- xkr9 group ... Phosphatidylserine
- Phosphatidylserine --- mfge8a/mfge8b; gas6; pros1; adgrb1a/108274509 [ADGRB1]; havcr1/108258075 [HAVCR1]; stab1/stab2
- mfge8a/mfge8b --- itgav
- itgav --- itgb3b/itgb3a/itgb5
- itgb3b/itgb3a/itgb5 --- ptk2aa/ptk2ab
- ptk2aa/ptk2ab phosphorylates bcar1
- bcar1 --- crk/crkl/108260055 [CRK]
- crk/crkl/108260055 [CRK] -> dock1 (binding/association)
- dock1 -> rac1b/rac1a
- rac1b/rac1a -> abca1a group (abca1a, abca7, abca1b, 108260577 [ABCA1])
- gas6 --- mertka; 108280600 [AXL]; tyro3
- mertka -> mapk1/mapk3 (indirect effect)
- mapk1/mapk3 => ptgs2b/108277762 [PTGS2]/108277763 [PTGS2]; atp2a1 group (atp2a1, atp2a3, atp2a2a, atp2a1l, atp2a2b, si:dkey-28b4.8) (indirect effect)
- ptgs2b/108277762 [PTGS2]/108277763 [PTGS2] -> Prostaglandin E2 (indirect effect)
- Prostaglandin E2 -> ptger2b group (ptger2b, ptger2a, ptger4a, ptger4c)
- ptger2b group -> creb1a/creb1b (indirect effect)
- creb1a/creb1b => tgfb1b/tgfb1a
- atp2a1 group -| camk2b1 group (camk2b1, camk2d2, camk2g2, camk2d1, camk2g1, camk2b2, camk2a) (indirect effect)
- camk2b1 group phosphorylates mapk14b group (mapk14b, mapk13, mapk14a, mapk11, mapk12b, mapk12a, zgc:171775)
- mapk14b group phosphorylates mapkapk2a
- mapkapk2a ... alox5a (phosphorylation)
- 108280600 [AXL] --- elmo1/si:dkey-56f14.7
- elmo1/si:dkey-56f14.7 --- dock1
- tyro3 --- elmo1/si:dkey-56f14.7
- pros1 --- mertka; tyro3
- adgrb1a/108274509 [ADGRB1] --- elmo1/si:dkey-56f14.7
- havcr1/108258075 [HAVCR1] -> rac1b/rac1a
- stab1/stab2 --- gulp1b/gulp1a/108276358 [GULP1]
- gulp1b/gulp1a/108276358 [GULP1] -> rac1b/rac1a
- atp8a2 group --- cdc50c group (cdc50c, tmem30b, cdc50aa, 108257743 [TMEM30])
- atp8a2 group ... Phosphatidylserine
- ATP --- 108263933 [P2RY2] group (108263933 [P2RY2], 124628063 [P2RY2], 108264849 [P2RY6], 108280198 [P2RY12])
- UTP --- 108263933 [P2RY2] group
- Sphingosine 1-phosphate --- s1pr1
- s1pr1 -> nfatc2a group (nfatc2a, nfatc3a, nfatc3b, nfatc4, 108271764 [NFATC2])
- nfatc2a group => hif1al group (hif1al, hif1ab, hif1aa, hif1al2, arnt)
- hif1al group => epoa
- epoa --- epor
- epor -> jak2b/jak2a
- jak2b/jak2a phosphorylates mapk1/mapk3
- mapk1/mapk3 -> cebpb
- cebpb => 108276331 [NR1C3]
- 108276331 [NR1C3] --- rxrab/rxrga/rxraa
- 108276331 [NR1C3] => mertka; gas6; mfge8a/mfge8b; cd36
- thbs1b/108270370 [THBS1] --- cd36
- cd36 -> map2k1/map2k2b/map2k2a (indirect effect)
- map2k1/map2k2b/map2k2a phosphorylates mapk1/mapk3
- ano3 group (ano3, ano5b, ano5a, ano11, ano7, ano9b, 108275023 [ANO9]) ... Phosphatidylserine
- calr3a/calr/calr3b --- lrp1ab/lrp1aa; c1qa/c1qc/c1qb
- c1qa/c1qc/c1qb --- lrp1ab/lrp1aa; scarf1
- lrp1ab/lrp1aa --- gulp1b/gulp1a/108276358 [GULP1]
- scarf1 --- gulp1b/gulp1a/108276358 [GULP1]
- pecam1b/pecam1a --- pecam1b/pecam1a
- pecam1b/pecam1a -> ptpn6
- adam17b group (adam17b, adam17a, adam10a, adam9a, adam9b, si:ch1073-396h14.1, 108275251 [ADAM10]) -| mertka
- megf11/megf10 --- c1qa/c1qc/c1qb; gulp1b/gulp1a/108276358 [GULP1]
- rab5ab group (rab5ab, rab5b, rab5c, 108274320 [RAB5C]) --- tgfbrap1 group (tgfbrap1, vps8, vps11, vps16, vps18, vps33a, si:ch211-266g18.9)
- S-Adenosyl-L-methionine -> dnmt3aa/dnmt3ab
- dnmt3aa/dnmt3ab -| dusp7 group (dusp7, dusp5, dusp2, dusp8a, dusp4, dusp16, dusp8b, si:ch211-195b15.8) (indirect effect)
- dusp7 group -| mapk1/mapk3
- NAD+ -> sirt1
- sirt1 -> pbx1b/pbx1a
- pbx1b/pbx1a => il10
- slc66a1 ... L-Arginine
- vps11 group (vps11, vps16, vps18, vps33a, vps39, vps41) --- rab7b/rab7a/108271868 [RAB7A]
- lipf -> nr1h3; ppardb/pparda/108276331 [NR1C3]
- nr1h3 => abca1a group; tgfb1b/tgfb1a
- pla2g15 -> ppardb/pparda/108276331 [NR1C3]

Genes:
- uqcrfs1 (108259670): cytochrome b-c1 complex subunit Rieske, mitochondrial [K00411; EC 7.1.1.8]
- 124627937: cytochrome b-c1 complex subunit Rieske, mitochondrial isoform X1 [K00411; EC 7.1.1.8]
- alox5a (108263823): polyunsaturated fatty acid 5-lipoxygenase [K00461; EC 1.13.11.34]
- lipf (108273662): gastric triacylglycerol lipase [K01052; EC 3.1.1.13]
- casp23 (108267794): caspase-23 isoform X1 [K01370; EC 3.4.22.36]
- arg2 (108263620): arginase-2, mitochondrial [K01476; EC 3.5.3.1]
- arg1 (108273904): arginase-1 isoform X2 [K01476; EC 3.5.3.1]
- 108269971: ornithine decarboxylase [K01581; EC 4.1.1.17]
- 108269975: ornithine decarboxylase isoform X1 [K01581; EC 4.1.1.17]
- casp3b (100528811): caspase-3b [K02187; EC 3.4.22.56]
- casp3a (108260860): caspase-3a [K02187; EC 3.4.22.56]
- panx1a (108256480): pannexin-1a [K03443]
- pros1 (108259012): protein S [K03908]
- c1qa (108279317): complement C1q subcomponent subunit A [K03986]
- c1qc (108278434): complement C1q subcomponent subunit C [K03988]
- c1qb (108278436): complement C1q subcomponent subunit B [K03988]
- ptger2b (108257678): prostaglandin E receptor 2b subtype EP2 [K04259]
- ptger2a (108269911): prostaglandin E receptor 2a (subtype EP2) [K04259]
- ptger4a (108265018): prostaglandin E receptor 4 (subtype EP4) a [K04261]
- ptger4c (108280834): prostaglandin E receptor 4 (subtype EP4) c [K04261]
- 108263933: P2Y purinoceptor 2 [K04269]
- 124628063: P2Y purinoceptor 2 [K04269]
- 108264849: P2Y purinoceptor 6 [K04272]
- s1pr1 (108271403): sphingosine 1-phosphate receptor 1 [K04288]
- 108280198: P2Y purinoceptor 12 [K04298]
- map2k1 (124627985): dual specificity mitogen-activated protein kinase kinase 1 [K04368; EC 2.7.12.2]
- map2k2b (100528123): dual specificity mitogen-activated protein kinase kinase 2b [K04369; EC 2.7.12.2]
- map2k2a (108271291): dual specificity mitogen-activated protein kinase kinase 2a [K04369; EC 2.7.12.2]
- mapk1 (108255782): mitogen-activated protein kinase 1 [K04371; EC 2.7.11.24]
- mapk3 (108256206): mitogen-activated protein kinase 3 [K04371; EC 2.7.11.24]
- rac1b (108257150): ras-related C3 botulinum toxin substrate 1b isoform X1 [K04392]
- rac1a (108273830): ras-related C3 botulinum toxin substrate 1 [K04392]
- casp7 (108273727): caspase-7 isoform X1 [K04397; EC 3.4.22.60]
- 108260055: adapter molecule crk [K04438]
- crk (108278187): adapter molecule crk [K04438]
- crkl (108278795): crk-like protein [K04438]
- mapk14b (108254806): mitogen-activated protein kinase 14B isoform X1 [K04441; EC 2.7.11.24]
- mapk13 (108265696): mitogen-activated protein kinase 13 [K04441; EC 2.7.11.24]
- mapk14a (108265726): mitogen-activated protein kinase 14A isoform X1 [K04441; EC 2.7.11.24]
- zgc:171775 (108276094): STKc_p38 domain-containing protein [K04441; EC 2.7.11.24]
- mapk11 (108279456): mitogen-activated protein kinase 11 [K04441; EC 2.7.11.24]
- mapk12b (108279513): mitogen-activated protein kinase 12b [K04441; EC 2.7.11.24]
- mapk12a (124627952): mitogen-activated protein kinase 12 [K04441; EC 2.7.11.24]
- mapkapk2a (108255116): MAP kinase-activated protein kinase 2 isoform X1 [K04443; EC 2.7.11.1]
- jak2b (108255897): tyrosine-protein kinase JAK2 [K04447; EC 2.7.10.2]
- jak2a (108278781): tyrosine-protein kinase JAK2a isoform X2 [K04447; EC 2.7.10.2]
- dusp7 (108254865): dual specificity protein phosphatase 7 [K04459; EC 3.1.3.16, 3.1.3.48]
- dusp5 (108259432): dual specificity protein phosphatase 5 [K04459; EC 3.1.3.16, 3.1.3.48]
- dusp2 (108265928): dual specificity protein phosphatase 2 [K04459; EC 3.1.3.16, 3.1.3.48]
- dusp8a (108274976): dual specificity protein phosphatase 8 isoform X1 [K04459; EC 3.1.3.16, 3.1.3.48]
- dusp4 (108279297): dual specificity protein phosphatase 4 [K04459; EC 3.1.3.16, 3.1.3.48]
- dusp16 (108279916): dual specificity protein phosphatase 16 [K04459; EC 3.1.3.16, 3.1.3.48]
- si:ch211-195b15.8 (108280354): dual specificity protein phosphatase 8 [K04459; EC 3.1.3.16, 3.1.3.48]
- dusp8b (124627907): dual specificity protein phosphatase 8 isoform X1 [K04459; EC 3.1.3.16, 3.1.3.48]
- ppardb (108265868): peroxisome proliferator-activated receptor delta [K04504]
- pparda (108281076): peroxisome proliferator-activated receptor delta [K04504]
- camk2b1 (108255499): calcium/calmodulin-dependent protein kinase (CaM kinase) II beta 1 isoform X2 [K04515; EC 2.7.11.17]
- camk2d2 (108260541): calcium/calmodulin-dependent protein kinase type II delta 2 chain isoform X1 [K04515; EC 2.7.11.17]
- camk2g2 (108263497): calcium/calmodulin-dependent protein kinase type II subunit gamma isoform X1 [K04515; EC 2.7.11.17]
- camk2d1 (108267517): calcium/calmodulin-dependent protein kinase type II delta 1 chain isoform X4 [K04515; EC 2.7.11.17]
- camk2g1 (108273829): calcium/calmodulin-dependent protein kinase (CaM kinase) II gamma 1 isoform X1 [K04515; EC 2.7.11.17]
- camk2b2 (108277079): calcium/calmodulin-dependent protein kinase type II subunit beta isoform X13 [K04515; EC 2.7.11.17]
- camk2a (108278566): calcium/calmodulin-dependent protein kinase type II subunit alpha [K04515; EC 2.7.11.17]
- lrp1ab (108275924): low-density lipoprotein receptor-related protein 1 isoform X2 [K04550]
- lrp1aa (108281054): low-density lipoprotein receptor-related protein 1 isoform X1 [K04550]
- 108274509: adhesion G protein-coupled receptor B1 [K04596]
- adgrb1a (108275806): adhesion G protein-coupled receptor B1 [K04596]
- sphk2 (108264213): sphingosine kinase 2 [K04718; EC 2.7.1.91]
- 108272828: sphingosine kinase 1 [K04718; EC 2.7.1.91]
- 108273191: sphingosine kinase 1 isoform X1 [K04718; EC 2.7.1.91]
- epor (108259690): erythropoietin receptor [K05079]
- 108280600: tyrosine-protein kinase receptor UFO [K05115; EC 2.7.10.1]
- tyro3 (108270088): tyrosine-protein kinase receptor TYRO3 isoform X1 [K05116; EC 2.7.10.1]
- mertka (108263639): tyrosine-protein kinase Mer isoform X1 [K05117; EC 2.7.10.1]
- epoa (108267596): erythropoietin [K05437]
- il10 (108255115): interleukin-10 [K05443]
- gas6 (108259005): growth arrest-specific 6 [K05464]
- 108260577: phospholipid-transporting ATPase ABCA1 isoform X1 [K05641]
- abca1a (108260597): phospholipid-transporting ATPase ABCA1a isoform X3 [K05641]
- abca7 (108271263): phospholipid-transporting ATPase ABCA1 isoform X1 [K05641]
- abca1b (108275029): phospholipid-transporting ATPase ABCA1b [K05641]
- ptpn6 (108263538): tyrosine-protein phosphatase non-receptor type 6 [K05697; EC 3.1.3.48]
- ptk2aa (108256909): protein tyrosine kinase 2aa isoform X3 [K05725; EC 2.7.10.2]
- ptk2ab (108267913): focal adhesion kinase 1 isoform X6 [K05725; EC 2.7.10.2]
- bcar1 (108264615): breast cancer anti-estrogen resistance protein 1 isoform X3 [K05726]
- atp2a1 (108256170): sarcoplasmic/endoplasmic reticulum calcium ATPase 1 [K05853; EC 7.2.2.10]
- atp2a3 (108260079): sarcoplasmic/endoplasmic reticulum calcium ATPase 1 [K05853; EC 7.2.2.10]
- si:dkey-28b4.8 (108262771): sarcoplasmic/endoplasmic reticulum calcium ATPase 2 isoform X1 [K05853; EC 7.2.2.10]
- atp2a2a (108265716): sarcoplasmic/endoplasmic reticulum calcium ATPase 2 [K05853; EC 7.2.2.10]
- atp2a1l (108274121): ATPase sarcoplasmic/endoplasmic reticulum Ca2+ transporting 1, like isoform X1 [K05853; EC 7.2.2.10]
- atp2a2b (108278817): sarcoplasmic/endoplasmic reticulum calcium ATPase 2b isoform X1 [K05853; EC 7.2.2.10]
- creb1a (108258958): cyclic AMP-responsive element-binding protein 1a [K05870]
- creb1b (108267006): cyclic AMP-responsive element-binding protein 1b [K05870]
- adam17b (108257789): disintegrin and metalloproteinase domain-containing protein 17 [K06059; EC 3.4.24.86]
- adam17a (108270063): disintegrin and metalloproteinase domain-containing protein 17a isoform X1 [K06059; EC 3.4.24.86]
- pla2g15 (108268878): group XV phospholipase A2 [K06129; EC 3.1.1.5]
- cd36 (108279832): platelet glycoprotein 4 [K06259]
- pecam1b (108272629): platelet endothelial cell adhesion molecule isoform X1 [K06471]
- pecam1a (108279165): platelet endothelial cell adhesion molecule [K06471]
- itgav (108266447): integrin alpha-V [K06487]
- itgb3b (108274212): integrin beta-3b [K06493]
- itgb3a (108279461): integrin beta-3a isoform X1 [K06493]
- bsg (108271061): basigin isoform X2 [K06535]
- itgb5 (108266628): integrin beta-5 [K06588]
- adam10a (108259300): disintegrin and metalloproteinase domain-containing protein 10 [K06704; EC 3.4.24.81]
- si:ch1073-396h14.1 (108271130): disintegrin and metalloproteinase domain-containing protein 10 isoform X1 [K06704; EC 3.4.24.81]
- 108275251: disintegrin and metalloproteinase domain-containing protein 10 [K06704; EC 3.4.24.81]
- adam9a (108265866): disintegrin and metalloproteinase domain-containing protein 9 isoform X1 [K06834; EC 3.4.24.-]
- adam9b (108273787): disintegrin and metalloproteinase domain-containing protein 9 [K06834; EC 3.4.24.-]
- ptpn11b (108276278): tyrosine-protein phosphatase non-receptor type 11b isoform X1 [K07293; EC 3.1.3.48]
- ptpn11a (108277290): tyrosine-protein phosphatase non-receptor type 11 [K07293; EC 3.1.3.48]
- slc2a1c (108269854): solute carrier family 2, facilitated glucose transporter member 1 [K07299]
- slc2a1b (108272033): solute carrier family 2, facilitated glucose transporter member 1 [K07299]
- slc2a1a (108276488): solute carrier family 2, facilitated glucose transporter member 1a isoform X1 [K07299]
- 108255506: ras-related protein Rab-14 [K07881]
- rab14l (108259986): RAB14, member RAS oncogene family, like isoform X1 [K07881]
- rab5ab (100528297): RAB5A, member RAS oncogene family, b [K07887]
- rab5b (108266395): ras-related protein Rab-5B isoform X1 [K07888]
- 108274320: ras-related protein Rab-5C [K07889]
- rab5c (108278386): ras-related protein Rab-5C [K07889]
- rab7b (100528204): ras-related protein Rab-7b [K07897; EC 3.6.5.2]
- rab7a (108254780): RAB7a, member RAS oncogene family [K07897; EC 3.6.5.2]
- 108271868: ras-related protein Rab-7a [K07897; EC 3.6.5.2]
- calr3a (100304608): calreticulin [K08057]
- calr (108265943): calreticulin [K08057]
- calr3b (108280796): calreticulin [K08057]
- slc16a1b (108265837): monocarboxylate transporter 1b [K08179]
- 108272164: monocarboxylate transporter 1 [K08179]
- slc16a1a (108272179): monocarboxylate transporter 1 [K08179]
- hif1al (100304653): hypoxia-inducible factor 1 alpha [K08268]
- hif1ab (100305068): hypoxia-inducible factor 1 alpha [K08268]
- hif1aa (108263197): hypoxia-inducible factor 1 alpha [K08268]
- hif1al2 (108279075): hypoxia-inducible factor 1 alpha [K08268]
- gpr132b (108257611): G protein-coupled receptor 132 [K08426]
- si:dkey-165a24.9 (108267153): G protein-coupled receptor 132 [K08426]
- gpr132a (108269461): G protein-coupled receptor 132 [K08426]
- rxrab (108255946): retinoid X receptor alpha [K08524]
- rxrga (108278312): retinoid X receptor alpha [K08524]
- rxraa (108279025): retinoid X receptor alpha [K08524]
- 108276331: peroxisome proliferator-activated receptor gamma [K08530]
- nr1h3 (108259587): liver X receptor alpha [K08536]
- cpt1aa (108259197): carnitine palmitoyltransferase 1Aa (liver) isoform X1 [K08765; EC 2.3.1.21]
- cpt1b (108264444): carnitine O-palmitoyltransferase 1, muscle isoform [K08765; EC 2.3.1.21]
- 108269775: carnitine O-palmitoyltransferase 1, liver isoform isoform X1 [K08765; EC 2.3.1.21]
- cpt1ab (108275128): carnitine O-palmitoyltransferase 1, liver isoform isoform X1 [K08765; EC 2.3.1.21]
- cpt1a2b (108280342): carnitine O-palmitoyltransferase 1, liver isoform [K08765; EC 2.3.1.21]
- arnt (108264157): aryl hydrocarbon receptor nuclear translocator [K09097]
- pbx1b (108272157): pre-B-cell leukemia transcription factor 1 [K09355]
- pbx1a (108280905): pre-B-cell leukemia transcription factor 1 [K09355]
- cebpb (108265421): CCAAT/enhancer binding protein (C/EBP), beta [K10048]
- ch25h (100528885): cholesterol 25-hydroxylase-like protein [K10223; EC 1.14.99.38]
- ch25hl3 (108255855): cholesterol 25-hydroxylase-like protein [K10223; EC 1.14.99.38]
- ch25hl2 (108278808): cholesterol 25-hydroxylase-like protein 2 [K10223; EC 1.14.99.38]
- sirt1 (108261052): NAD-dependent protein deacetylase sirtuin-1 isoform X1 [K11411; EC 2.3.1.286]
- ptgs2b (108257974): prostaglandin G/H synthase 2 isoform X1 [K11987; EC 1.14.99.1]
- 108277762: prostaglandin G/H synthase 2 [K11987; EC 1.14.99.1]
- 108277763: prostaglandin G/H synthase 2 [K11987; EC 1.14.99.1]
- elmo1 (108257187): engulfment and cell motility protein 1 [K12366]
- si:dkey-56f14.7 (108263182): engulfment and cell motility protein 1 [K12366]
- sgk2b (108256136): serine/threonine-protein kinase Sgk2b isoform X1 [K13302; EC 2.7.11.1]
- si:ch211-195b13.1 (108273319): STKc_SGK domain-containing protein [K13302; EC 2.7.11.1]
- sgk1 (108276211): serine/threonine-protein kinase Sgk1 isoform X4 [K13302; EC 2.7.11.1]
- tgfb1b (108279384): transforming growth factor beta-1 proprotein [K13375]
- tgfb1a (108280750): transforming growth factor, beta 1a [K13375]
- dock1 (108273880): dedicator of cytokinesis protein 1 isoform X1 [K13708]
- atp8a2 (108256710): phospholipid-transporting ATPase IB isoform X1 [K14802; EC 7.6.2.1]
- atp8a1 (108269037): probable phospholipid-transporting ATPase IA isoform X1 [K14802; EC 7.6.2.1]
- pla2g6 (108259399): 85/88 kDa calcium-independent phospholipase A2 isoform X1 [K16343; EC 3.1.1.4]
- thbs1b (108257932): thrombospondin-1 isoform X1 [K16857]
- 108270370: thrombospondin-1 [K16857]
- mfge8a (108259203): milk fat globule EGF and factor V/VIII domain containing a isoform X1 [K17253]
- mfge8b (108268786): milk fat globule EGF and factor V/VIII domain containing b [K17253]
- 108271764: nuclear factor of activated T-cells, cytoplasmic 2 [K17332]
- nfatc2a (108276420): nuclear factor of activated T-cells, cytoplasmic 2 [K17332]
- nfatc3a (108259262): nuclear factor of activated T-cells, cytoplasmic 3 [K17333]
- nfatc3b (108274982): nuclear factor of activated T-cells, cytoplasmic 3 [K17333]
- nfatc4 (108267600): nuclear factor of activated T-cells, cytoplasmic 4 [K17334]
- dnmt3aa (108257425): DNA (cytosine-5-)-methyltransferase 3 alpha a isoform X1 [K17398; EC 2.1.1.37]
- dnmt3ab (108270301): DNA (cytosine-5)-methyltransferase 3A isoform X1 [K17398; EC 2.1.1.37]
- stab2 (108279932): stabilin-2 [K19013]
- stab1 (108254960): stabilin-1 [K19020]
- ano5b (108259289): anoctamin-5b [K19480]
- ano5a (108275022): anoctamin-5 isoform X1 [K19480]
- ano3 (108275271): anoctamin-3 [K19498]
- ano11 (108275577): anoctamin-7 [K19501]
- ano7 (108278175): anoctamin-7 [K19501]
- ano9b (108259290): anoctamin-9 [K19503]
- 108275023: anoctamin-9 isoform X1 [K19503]
- si:ch211-266g18.9 (108270005): transforming growth factor-beta receptor-associated protein 1 [K20177]
- tgfbrap1 (108273088): transforming growth factor-beta receptor-associated protein 1 homolog isoform X1 [K20177]
- vps8 (108258925): vacuolar protein sorting-associated protein 8 homolog isoform X1 [K20178]
- vps11 (108276777): vacuolar protein sorting-associated protein 11 homolog [K20179]
- vps16 (108272736): vacuolar protein sorting-associated protein 16 homolog [K20180]
- vps18 (108257576): vacuolar protein sorting-associated protein 18 homolog [K20181]
- vps33a (108255690): vacuolar protein sorting-associated protein 33A [K20182]
- vps39 (108270104): vam6/Vps39-like protein isoform X1 [K20183]
- vps41 (100304916): vacuolar protein sorting-associated protein 41 homolog [K20184]
- 108258075: hepatitis A virus cellular receptor 1 [K20413]
- havcr1 (108278477): hepatitis A virus cellular receptor 1 [K20413]
- gulp1b (100528822): PTB domain-containing engulfment adapter protein 1 [K23285]
- gulp1a (108266479): PTB domain-containing engulfment adapter protein 1 isoform X1 [K23285]
- 108276358: PTB domain-containing engulfment adapter protein 1 [K23285]
- slc66a1 (108265582): lysosomal amino acid transporter 1 homolog [K23678]
- megf11 (108264734): multiple epidermal growth factor-like domains protein 11 isoform X1 [K24068]
- megf10 (108276582): multiple epidermal growth factor-like domains protein 10 [K24068]
- scarf1 (108277703): scavenger receptor class F member 1 isoform X1 [K24318]
- xkr6b (108258067): XK-related protein 4/6/7 [K26811]
- xkr6a (108269486): XK-related protein 4/6/7 [K26811]
- xkr7b (108275565): XK-related protein 4/6/7 [K26811]
- xkr7a (108275583): XK-related protein 4/6/7 [K26811]
- xkr4 (108280440): XK-related protein 4/6/7 [K26811]
- xkr9 (108256458): XK-related protein 9 [K26814]
- atp11a (108258841): phospholipid-transporting ATPase IH isoform X1 [K26934; EC 7.6.2.1]
- atp11c (108268869): phospholipid-transporting ATPase 11C isoform X1 [K26934; EC 7.6.2.1]
- atp11b (108270623): phospholipid-transporting ATPase IF isoform X1 [K26934; EC 7.6.2.1]
- 108257743: cell cycle control protein 50 [K26935]
- cdc50c (108266690): cell cycle control protein 50 [K26935]
- tmem30b (108269804): cell cycle control protein 50 [K26935]
- cdc50aa (108270248): cell cycle control protein 50 [K26935]

Name of this pathway: Efferocytosis - Ictalurus punctatus (channel catfish)
KEGG pathway ipu04148
Class: Cellular Processes > Transport and catabolism
